Organism: Cucumis sativus L.
Source: MapMan bin assignment (PLAZA 5.0)

Genes assigned to this bin (2):
- CsaV3_7G000300
- CsaV3_6G046880

MapMan bin: Cell wall organisation > lignin > monolignol biosynthesis > ferulate 5-hydroxylase (F5H)
Identifier: 21.6.1.6
Parent bin: Cell wall organisation > lignin > monolignol biosynthesis
